# Carbohydrate metabolism > fermentation > acetic acid biosynthesis > alcohol dehydrogenase (ADH)

Organism: Daucus carota
Source: MapMan bin assignment (PLAZA 5.0)

Genes assigned to this bin (5):
DCAR_014410 DCAR_009385 DCAR_014409 DCAR_027613 DCAR_027612

Identifier: 3.11.1.2
Parent bin: Carbohydrate metabolism > fermentation > acetic acid biosynthesis
